A KEGG organism pathway
Organism: Neisseria chenwenguii (Prokaryotes > Bacteria > Betaproteobacteria > Neisseria)
Projected from a reference pathway through KEGG orthologs, so not all of it need apply to this organism.

## Reactions
  1-Acyl-sn-glycerol 3-phosphate => Phosphatidate. Phosphatidate + CoA <=> 1-Acyl-sn-glycerol 3-phosphate + Acyl-CoA (R02241, EC 2.3.1.51). Catalysed by 1-acyl-sn-glycerol-3-phosphate acyltransferase: BG910_01685, BG910_07595.
  Acyl phosphate + sn-Glycerol 3-phosphate => 1-Acyl-sn-glycerol 3-phosphate. Acyl phosphate + sn-Glycerol 3-phosphate <=> 1-Acyl-sn-glycerol 3-phosphate + Orthophosphate (R12241, EC 2.3.1.275). Catalysed by acyl phosphate:glycerol-3-phosphate acyltransferase: BG910_10860.
  1,2-Diacyl-sn-glycerol => Phosphatidate. ATP + 1,2-Diacyl-sn-glycerol <=> ADP + Phosphatidate (R02240, EC 2.7.1.107). Catalysed by diacylglycerol kinase (ATP): BG910_09845.
  Digalactosyl-diacylglycerol => 1,2-Diacyl-3-beta-D-galactosyl-sn-glycerol. Digalactosyl-diacylglycerol + H2O <=> 1,2-Diacyl-3-beta-D-galactosyl-sn-glycerol + D-Galactose (R04470, EC 3.2.1.22). Catalysed by alpha-galactosidase: BG910_02765.
  D-Glyceraldehyde <=> D-Glycerate. D-Glyceraldehyde + NAD+ + H2O <=> D-Glycerate + NADH + H+ (R01752, EC 1.2.1.3). Catalysed by aldehyde dehydrogenase (NAD+): BG910_11380.
  D-Glycerate => 2-Phospho-D-glycerate. D-Glycerate + ATP <=> 2-Phospho-D-glycerate + ADP (R08572, EC 2.7.1.165). Catalysed by glycerate 2-kinase: BG910_01770.
  Glycerol <=> D-Glyceraldehyde. Glycerol + NADP+ <=> D-Glyceraldehyde + NADPH + H+ (R01041, EC 1.1.1.2). Catalysed by alcohol dehydrogenase (NADP+): BG910_05225.
  Acyl-[acyl-carrier protein] => Acyl phosphate. Acyl-[acyl-carrier protein] + Orthophosphate <=> Acyl phosphate + Acyl-carrier protein (R12240, EC 2.3.1.274). Catalysed by phosphate acyltransferase: BG910_04110.

Name of this pathway: Glycerolipid metabolism - Neisseria chenwenguii
KEGG pathway nei00561
Class: Metabolism > Lipid metabolism
